DUMP biosynthesis in Dichotomicrobium thermohalophilum

Class: Pyrimidine metabolism. Proteins placed by automatic annotation (unreviewed entries).

Sub-pathway: dUMP from dCTP (dUTP route)
Step 2 of 2: dUTP diphosphatase (EC 3.6.1.23). Genes: dut (BXY53_0922, A0A397Q8H8)
  dUTP + H2O = dUMP + diphosphate + H(+) [RHEA:10248]
